Urea degradation in Rickenella mellea

Class: Nitrogen metabolism. Proteins placed by automatic annotation (unreviewed entries).

Sub-pathway: CO(2) and NH(3) from urea (urease route)
Step 1 of 1: urease (EC 3.5.1.5). Genes: BD410DRAFT_902581 (A0A4Y7PIZ0)
  urea + 2 H2O + H(+) = hydrogencarbonate + 2 NH4(+) [RHEA:20557]

Not placed at a step:
Other members. Genes: BD410DRAFT_845176 (A0A4Y7PJ73), BD410DRAFT_796392 (A0A4Y7PLV9)
